Novobiocin biosynthesis - Actinoplanes ianthinogenes
KEGG pathway aih00401
Organism: Actinoplanes ianthinogenes (Prokaryotes > Bacteria > Actinomycetota > Actinoplanes)
Projected from a reference pathway through KEGG orthologs, so not all of it need apply to this organism.
Class: Metabolism > Biosynthesis of other secondary metabolites

[Reactions]
- L-Tyrosine <=> 3-(4-Hydroxyphenyl)pyruvate. L-Tyrosine + 2-Oxoglutarate <=> 3-(4-Hydroxyphenyl)pyruvate + L-Glutamate (R00734, EC 2.6.1.1, 2.6.1.9). Catalysed by aspartate aminotransferase: Aiant_68250, Aiant_76720; histidinol-phosphate aminotransferase: pat (Aiant_38840), hisC_1 (Aiant_55170), hisC_2 (Aiant_61140).
- Prephenate => 3-(4-Hydroxyphenyl)pyruvate. Prephenate + NAD+ <=> 3-(4-Hydroxyphenyl)pyruvate + CO2 + NADH + H+ (R01728, EC 1.3.1.12). Catalysed by prephenate dehydrogenase: Aiant_40160.

[Compounds on the reference map, across all species]
L-Tyrosine; L-Proline; Prephenate; 3-(4-Hydroxyphenyl)pyruvate; Coumermycin A1; Novobiocin; Clorobiocin; 3-Dimethylallyl-4-hydroxyphenylpyruvate; 3-Dimethylallyl-4-hydroxymandelic acid; 3-Dimethylallyl-4-hydroxybenzoate; 3-Dimethylallyl-4-hydroxybenzaldehyde; 3-Dimethylallyl-beta-hydroxy-L-tyrosyl-[pcp]; L-Tyrosyl-[pcp]; beta-Hydroxy-L-tyrosyl-[pcp]; beta-Keto-L-tyrosyl-[pcp]; 2-Hydroxy-beta-keto-L-tyrosyl-[pcp]; 3-Amino-4,7-dihydroxycoumarin; 3-Amino-4,7-dihydroxy-8-chlorocoumarin; L-Prolyl-[pcp]; Chlorobiocic acid; Novclobiocin 105; Novclobiocin 104; Novobiocic acid; Demethyldecarbamoylnovobiocin; Decarbamoylnovobiocin; 3-Methylpyrrole-2,4-dicarboxylic acid; Coumermic acid; Coumermycin D; dTDP-5-dimethyl-L-lyxose; Pyrrole-2-carbonyl-[pcp]; 8-Demethylnovobiocic acid; 5-[[(4,7-Dihydroxy-2-oxo-2H-1-benzopyran-3-yl)amino]carbonyl]-4-methyl-1H-pyrrole-3-carboxylate

[Drugs]
- Coumermycin (USAN)

[Related pathways]
- Arginine and proline metabolism; Phenylalanine, tyrosine and tryptophan biosynthesis; Polyketide sugar unit biosynthesis
